Organism: Escherichia coli Nissle 1917
Source: ECOL316435-WGSCyc 22.0 (computationally predicted pathway/genome database)

Reaction steps:
1. β-D-glucose 6-phosphate <=> D-fructose 6-phosphate (EC 5.3.1.9)
   no enzyme is linked to this step in the database
2. D-fructose 6-phosphate <=> α-D-mannose-6-phosphate (EC 5.3.1.8)
   enzyme: Mannose-1-phosphate guanylyltransferase (GDP), encoded by GNBM-21, GNBM-4664
   enzyme: Mannose-6-phosphate isomerase, encoded by GNBM-643
3. α-D-mannose-6-phosphate => α-D-mannose 1-phosphate (EC 5.4.2.8)
   enzyme: Phosphomannomutase, encoded by GNBM-4853, GNBM-19
4. H+ + α-D-mannose 1-phosphate + GTP => GDP-α-D-mannose + diphosphate (EC 2.7.7.13)
   no enzyme is linked to this step in the database

Genes (5): GNBM-21, GNBM-4664, GNBM-643, GNBM-4853, GNBM-19

Pathway name: GDP-mannose biosynthesis

Identifier: PWY-5659
Pathway class: GDP-sugar Biosynthesis
Part of: colanic acid building blocks biosynthesis
Linked pathways: GDP-α-D-mannose -> GDP-L-fucose biosynthesis I (from GDP-D-mannose)
Evidence: computational
